Pathway: Glycine, serine and threonine metabolism - Olivibacter sp. LS-1
KEGG pathway oli00260
Organism: Olivibacter sp. LS-1 (Prokaryotes > Bacteria > Bacteroidota > Olivibacter)
Derived from the reference map by orthology, which does not show that the pathway is active here.
Class: Metabolism > Amino acid metabolism

Serine is derived from 3-phospho-D-glycerate, an intermediate of glycolysis, and glycine is derived from serine. Threonine is an essential amino acid, which animals cannot synthesize. In bacteria and plants, threonine is derived from aspartate.

Threonine biosynthesis, aspartate => homoserine => threonine (module M00018, complete in this genome)
Step 1: L-Aspartate => 4-Phospho-L-aspartate. ATP + L-Aspartate <=> ADP + 4-Phospho-L-aspartate (R00480, EC 2.7.2.4). Catalysed by aspartate kinase: FKG96_13665, FKG96_21135; bifunctional aspartokinase / homoserine dehydrogenase 1: thrA (FKG96_04085).
Step 2: 4-Phospho-L-aspartate => L-Aspartate 4-semialdehyde. L-Aspartate 4-semialdehyde + Orthophosphate + NADP+ <=> 4-Phospho-L-aspartate + NADPH + H+ (R02291, EC 1.2.1.11). Catalysed by aspartate-semialdehyde dehydrogenase: FKG96_02325.
Step 3: L-Aspartate 4-semialdehyde <=> L-Homoserine. L-Homoserine + NAD+ <=> L-Aspartate 4-semialdehyde + NADH + H+ (R01773, EC 1.1.1.3). Catalysed by homoserine dehydrogenase: FKG96_14700; bifunctional aspartokinase / homoserine dehydrogenase 1: thrA. Alternatively: L-Homoserine + NADP+ <=> L-Aspartate 4-semialdehyde + NADPH + H+ (R01775, EC 1.1.1.3). Catalysed by homoserine dehydrogenase: FKG96_14700; bifunctional aspartokinase / homoserine dehydrogenase 1: thrA.
Step 4: L-Homoserine => O-Phospho-L-homoserine. ATP + L-Homoserine <=> ADP + O-Phospho-L-homoserine (R01771, EC 2.7.1.39). Catalysed by homoserine kinase: FKG96_04080.
Step 5: O-Phospho-L-homoserine => L-Threonine. O-Phospho-L-homoserine + H2O <=> L-Threonine + Orthophosphate (R01466, EC 4.2.3.1). Catalysed by threonine synthase: thrC (FKG96_04075).

Glycine cleavage system (module M00621, complete in this genome)
Step 1: Glycine + Lipoylprotein <=> [Protein]-S8-aminomethyldihydrolipoyllysine + CO2 (R03425, EC 1.4.4.2). Catalysed by glycine cleavage system P protein (glycine dehydrogenase): gcvP (FKG96_07285).
Step 2: [Protein]-S8-aminomethyldihydrolipoyllysine + Tetrahydrofolate <=> Dihydrolipoylprotein + 5,10-Methylenetetrahydrofolate + Ammonia (R04125, EC 2.1.2.10). Catalysed by glycine cleavage system T protein (aminomethyltransferase): gcvT (FKG96_02780).
Step 3: Dihydrolipoylprotein => Lipoylprotein. Dihydrolipoylprotein + NAD+ <=> Lipoylprotein + NADH + H+ (R03815, EC 1.8.1.4). Catalysed by dihydrolipoyl dehydrogenase: lpdA (FKG96_05390), lpdA (FKG96_14980).
Step 4: From the substrate of step 2: Glycine + Tetrahydrofolate => Ammonia + 5,10-Methylenetetrahydrofolate. Glycine + Tetrahydrofolate + NAD+ <=> 5,10-Methylenetetrahydrofolate + Ammonia + CO2 + NADH + H+ (R01221, EC 1.4.1.27). Catalysed by glycine cleavage system P protein (glycine dehydrogenase): gcvP; dihydrolipoyl dehydrogenase: lpdA; glycine cleavage system T protein (aminomethyltransferase): gcvT; glycine cleavage system H protein: gcvH (FKG96_08020).

Cysteine biosynthesis, homocysteine + serine => cysteine (module M00338, complete in this genome)
Step 1: L-Serine + L-Homocysteine => L-Cystathionine. L-Serine + L-Homocysteine <=> L-Cystathionine + H2O (R01290, EC 4.2.1.22). Catalysed by cystathionine beta-synthase: FKG96_12050.
Step 2: L-Cystathionine <=> L-Cysteine. L-Cystathionine + H2O <=> L-Cysteine + Ammonia + 2-Oxobutanoate (R01001, EC 4.4.1.1). Catalysed by cystathionine gamma-lyase: FKG96_21015.

Serine biosynthesis, glycerate-3P => serine (module M00020, partly present)
Step 1: 3-Phospho-D-glycerate <=> 3-Phosphonooxypyruvate. 3-Phospho-D-glycerate + NAD+ <=> 3-Phosphonooxypyruvate + NADH + H+ (R01513, EC 1.1.1.95). Catalysed by D-3-phosphoglycerate dehydrogenase / 2-oxoglutarate reductase: FKG96_00490, FKG96_13255, FKG96_23975, FKG96_25705.
Step 2: 3-Phosphonooxypyruvate <=> O-Phospho-L-serine. O-Phospho-L-serine + 2-Oxoglutarate <=> 3-Phosphonooxypyruvate + L-Glutamate (R04173, EC 2.6.1.52). Catalysed by phosphoserine aminotransferase: serC (FKG96_13250).
Step 3: O-Phospho-L-serine => L-Serine. Reaction R00582. No gene is listed for this step.

Further reactions
  Glycine <=> L-Serine. 5,10-Methylenetetrahydrofolate + Glycine + H2O <=> Tetrahydrofolate + L-Serine (R00945, EC 2.1.2.1). Catalysed by glycine hydroxymethyltransferase: FKG96_02625.
  L-Serine => Pyruvate. L-Serine <=> Pyruvate + Ammonia (R00220, EC 4.3.1.17, 4.3.1.19). Catalysed by L-serine dehydratase: FKG96_00305; threonine dehydratase: ilvA (FKG96_08405).
  Betaine aldehyde => Betaine. Betaine aldehyde + NAD+ + H2O <=> Betaine + NADH + 2 H+ (R02565, EC 1.2.1.8). Catalysed by betaine-aldehyde dehydrogenase: FKG96_18310.
  Betaine aldehyde => Betaine. Betaine aldehyde + NADP+ + H2O <=> Betaine + NADPH + 2 H+ (R02566, EC 1.2.1.8). Catalysed by betaine-aldehyde dehydrogenase: FKG96_18310.
  L-Threonine <=> Glycine. L-Threonine <=> Glycine + Acetaldehyde (R00751, EC 4.1.2.48). Catalysed by threonine aldolase: FKG96_04325.
  Glycine <=> L-2-Amino-3-oxobutanoic acid. Acetyl-CoA + Glycine <=> CoA + L-2-Amino-3-oxobutanoic acid (R00371, EC 2.3.1.29). Catalysed by glycine C-acetyltransferase: kbl (FKG96_04240), FKG96_24195.
  Glycine <=> L-Allothreonine. L-Allothreonine <=> Glycine + Acetaldehyde (R06171, EC 4.1.2.48). Catalysed by threonine aldolase: FKG96_04325.
  L-Allothreonine => L-2-Amino-3-oxobutanoic acid. L-Allothreonine + NADP+ <=> L-2-Amino-3-oxobutanoic acid + NADPH + H+ (R10851, EC 1.1.1.381). Catalysed by 3-hydroxy acid dehydrogenase / malonic semialdehyde reductase: FKG96_23610.
  L-Threonine => 2-Oxobutanoate. L-Threonine <=> 2-Oxobutanoate + Ammonia (R00996, EC 4.3.1.19). Catalysed by threonine dehydratase: ilvA.
  L-Serine => L-Cysteine. L-Serine + Hydrogen sulfide <=> L-Cysteine + H2O (R00891, EC 4.2.1.22). Catalysed by cystathionine beta-synthase: FKG96_12050.
  L-Serine => Phosphatidylserine. CDP-diacylglycerol + L-Serine <=> CMP + Phosphatidylserine (R01800, EC 2.7.8.8). Catalysed by CDP-diacylglycerol---serine O-phosphatidyltransferase: FKG96_17240.
  L-Serine => L-Tryptophan. L-Serine + Indoleglycerol phosphate <=> L-Tryptophan + D-Glyceraldehyde 3-phosphate + H2O (R02722, EC 4.2.1.20). Catalysed by tryptophan synthase alpha chain: FKG96_13315; tryptophan synthase beta chain: trpB (FKG96_13310).
  D-Glycerate => 2-Phospho-D-glycerate. D-Glycerate + ATP <=> 2-Phospho-D-glycerate + ADP (R08572, EC 2.7.1.165). Catalysed by glycerate 2-kinase: FKG96_20930.
  2-Phospho-D-glycerate <=> 3-Phospho-D-glycerate (R01518, EC 5.4.2.12). Catalysed by 2,3-bisphosphoglycerate-independent phosphoglycerate mutase: FKG96_12740.

Modules complete in this genome
  Cysteine biosynthesis, homocysteine + serine => cysteine (M00338)
  Threonine biosynthesis, aspartate => homoserine => threonine (M00018)
  Glycine cleavage system (M00621)
